Clusters of the STRING functional association network
Organism: Calidris pugnax

Collagen chain trimerization, and Glycosyltransferase family 25 (LPS biosynthesis protein): ENSCPUP00000000601 (annotation not available); ENSCPUP00000001821 (annotation not available); ENSCPUP00000004496 (annotation not available); ENSCPUP00000004667 (annotation not available); ENSCPUP00000004670 (annotation not available); COL11A1 (Collagen type XI alpha 1 chain); ENSCPUP00000005948 (annotation not available); COL8A1 (Collagen type VIII alpha 1 chain); ENSCPUP00000007775 (annotation not available); PLOD2 (Procollagen-lysine,2-oxoglutarate 5-dioxygenase 2); OGFOD2 (2-oxoglutarate and iron dependent oxygenase domain containing 2); ENSCPUP00000012263 (annotation not available); COL10A1 (Collagen type X alpha 1 chain); ENSCPUP00000013555 (annotation not available); ENSCPUP00000014314 (annotation not available); COLGALT2 (Collagen beta(1-O)galactosyltransferase 2); CERCAM (Cerebral endothelial cell adhesion molecule); ENSCPUP00000016666 (annotation not available); ENSCPUP00000016672 (annotation not available); ENSCPUP00000017990 (annotation not available); ENSCPUP00000017994 (annotation not available); MARCO (Macrophage receptor with collagenous structure); MOSMO (Modulator of smoothened); ENSCPUP00000024701 (annotation not available); ENSCPUP00000024792 (annotation not available); ENSCPUP00000025713 (annotation not available); PLOD1 (Procollagen-lysine,2-oxoglutarate 5-dioxygenase 1); COL9A2 (Collagen type IX alpha 2 chain); COL8A2 (Collagen type VIII alpha 2 chain)
Collagen chain trimerization, and Glycosyltransferase family 25 (LPS biosynthesis protein): ENSCPUP00000000601 (annotation not available); ENSCPUP00000004496 (annotation not available); ENSCPUP00000004667 (annotation not available); ENSCPUP00000004670 (annotation not available); ENSCPUP00000005948 (annotation not available); COL8A1 (Collagen type VIII alpha 1 chain); ENSCPUP00000007775 (annotation not available); PLOD2 (Procollagen-lysine,2-oxoglutarate 5-dioxygenase 2); ENSCPUP00000012263 (annotation not available); COL10A1 (Collagen type X alpha 1 chain); ENSCPUP00000013555 (annotation not available); ENSCPUP00000014314 (annotation not available); COLGALT2 (Collagen beta(1-O)galactosyltransferase 2); CERCAM (Cerebral endothelial cell adhesion molecule); ENSCPUP00000016666 (annotation not available); ENSCPUP00000016672 (annotation not available); MARCO (Macrophage receptor with collagenous structure); ENSCPUP00000024701 (annotation not available); ENSCPUP00000024792 (annotation not available); ENSCPUP00000025713 (annotation not available); PLOD1 (Procollagen-lysine,2-oxoglutarate 5-dioxygenase 1); COL9A2 (Collagen type IX alpha 2 chain); COL8A2 (Collagen type VIII alpha 2 chain)
Collagen chain trimerization, and Glycosyltransferase family 25 (LPS biosynthesis protein): ENSCPUP00000004496 (annotation not available); ENSCPUP00000004667 (annotation not available); ENSCPUP00000004670 (annotation not available); ENSCPUP00000005948 (annotation not available); COL8A1 (Collagen type VIII alpha 1 chain); ENSCPUP00000007775 (annotation not available); PLOD2 (Procollagen-lysine,2-oxoglutarate 5-dioxygenase 2); ENSCPUP00000012263 (annotation not available); COL10A1 (Collagen type X alpha 1 chain); ENSCPUP00000013555 (annotation not available); ENSCPUP00000014314 (annotation not available); COLGALT2 (Collagen beta(1-O)galactosyltransferase 2); CERCAM (Cerebral endothelial cell adhesion molecule); ENSCPUP00000016666 (annotation not available); ENSCPUP00000016672 (annotation not available); ENSCPUP00000025713 (annotation not available); PLOD1 (Procollagen-lysine,2-oxoglutarate 5-dioxygenase 1); COL8A2 (Collagen type VIII alpha 2 chain)
Mixed, incl. Glycosyltransferase family 25 (LPS biosynthesis protein), and Procollagen-lysine 5-dioxygenase activity: ENSCPUP00000004667 (annotation not available); ENSCPUP00000004670 (annotation not available); PLOD2 (Procollagen-lysine,2-oxoglutarate 5-dioxygenase 2); ENSCPUP00000012263 (annotation not available); ENSCPUP00000014314 (annotation not available); COLGALT2 (Collagen beta(1-O)galactosyltransferase 2); CERCAM (Cerebral endothelial cell adhesion molecule); ENSCPUP00000016666 (annotation not available); ENSCPUP00000016672 (annotation not available); PLOD1 (Procollagen-lysine,2-oxoglutarate 5-dioxygenase 1); COL8A2 (Collagen type VIII alpha 2 chain)
Thrombospondin N-terminal -like domains., and MET activates PTK2 signaling: ENSCPUP00000004667 (annotation not available); ENSCPUP00000004670 (annotation not available); ENSCPUP00000014314 (annotation not available); ENSCPUP00000016666 (annotation not available); ENSCPUP00000016672 (annotation not available); COL8A2 (Collagen type VIII alpha 2 chain)
Glycosyltransferase family 25 (LPS biosynthesis protein), and Procollagen-lysine 5-dioxygenase activity: PLOD2 (Procollagen-lysine,2-oxoglutarate 5-dioxygenase 2); ENSCPUP00000012263 (annotation not available); COLGALT2 (Collagen beta(1-O)galactosyltransferase 2); CERCAM (Cerebral endothelial cell adhesion molecule); PLOD1 (Procollagen-lysine,2-oxoglutarate 5-dioxygenase 1)
Mixed, incl. Collagenase NC10 and Endostatin, and Fibrillar collagens C-terminal domain: ENSCPUP00000000601 (annotation not available); MARCO (Macrophage receptor with collagenous structure); ENSCPUP00000024701 (annotation not available); ENSCPUP00000024792 (annotation not available); COL9A2 (Collagen type IX alpha 2 chain)
Collagen chain trimerization: ENSCPUP00000000067 (annotation not available); ENSCPUP00000002407 (annotation not available); ENSCPUP00000006315 (annotation not available); ENSCPUP00000007190 (annotation not available); ENSCPUP00000009787 (annotation not available); C1QTNF2 (C1q and TNF related 2); ENSCPUP00000014673 (annotation not available); SCARA3 (Scavenger receptor class A member 3); ENSCPUP00000024460 (annotation not available); C1QTNF7 (C1q and TNF related 7)
Collagen chain trimerization: ENSCPUP00000000067 (annotation not available); ENSCPUP00000002407 (annotation not available); ENSCPUP00000014673 (annotation not available); SCARA3 (Scavenger receptor class A member 3); ENSCPUP00000024460 (annotation not available)
Complement component C1q domain., and Collagen chain trimerization: ENSCPUP00000006315 (annotation not available); ENSCPUP00000007190 (annotation not available); ENSCPUP00000009787 (annotation not available); C1QTNF2 (C1q and TNF related 2); C1QTNF7 (C1q and TNF related 7)
Mixed, incl. Cobalamin binding, and Crosslinking of collagen fibrils: VWA2 (Von Willebrand factor A domain containing 2); TCN2 (Transcobalamin 2); AMN (Amnion associated transmembrane protein); CBLIF (Cobalamin binding intrinsic factor); COL6A3 (Collagen type VI alpha 3 chain); PCOLCE2 (Procollagen C-endopeptidase enhancer 2); TLL1 (Tolloid like 1); ENSCPUP00000013660 (annotation not available); CUBN (Cubilin); ENSCPUP00000014508 (annotation not available); C1QL1 (Complement C1q like 1); CDCP2 (CUB domain containing protein 2); LOC106892753 (Astacin-like metalloendopeptidase); TLL2 (Tolloid like 2); TNFAIP6 (TNF alpha induced protein 6); BMP1 (Bone morphogenetic protein 1-like); PTX3 (Pentraxin 3)
Mixed, incl. Cobalamin binding, and Zinc-dependent metalloprotease: TCN2 (Transcobalamin 2); AMN (Amnion associated transmembrane protein); CBLIF (Cobalamin binding intrinsic factor); COL6A3 (Collagen type VI alpha 3 chain); PCOLCE2 (Procollagen C-endopeptidase enhancer 2); TLL1 (Tolloid like 1); CUBN (Cubilin); ENSCPUP00000014508 (annotation not available); C1QL1 (Complement C1q like 1); CDCP2 (CUB domain containing protein 2); LOC106892753 (Astacin-like metalloendopeptidase); BMP1 (Bone morphogenetic protein 1-like)
Cobalamin transport, and HDL clearance: TCN2 (Transcobalamin 2); AMN (Amnion associated transmembrane protein); CBLIF (Cobalamin binding intrinsic factor); PCOLCE2 (Procollagen C-endopeptidase enhancer 2); CUBN (Cubilin)
Mixed, incl. SAGA-type complex, and Interferon-induced 6-16 family: TADA1 (Transcriptional adaptor 1); ENSCPUP00000000392 (annotation not available); ENSCPUP00000000516 (annotation not available); ENSCPUP00000000862 (annotation not available); ENSCPUP00000001416 (annotation not available); ENSCPUP00000001657 (annotation not available); ENSCPUP00000001658 (annotation not available); ZBTB41 (Zinc finger and BTB domain containing 41); WSB2 (WD repeat and SOCS box containing 2); SUPT7L (SPT7 like, STAGA complex gamma subunit); ENSCPUP00000002124 (annotation not available); ENSCPUP00000002417 (annotation not available); MBIP (MAP3K12 binding inhibitory protein 1); USP44 (Ubiquitin specific peptidase 44); KAT14 (Lysine acetyltransferase 14); USP3 (Ubiquitin specific peptidase 3); TADA2B (Transcriptional adaptor 2B); ZZZ3 (Zinc finger ZZ-type containing 3); TAF1B (TATA-box binding protein associated factor, RNA polymerase I subunit B); DR1 (Down-regulator of transcription 1); ENSCPUP00000006309 (annotation not available); ENSCPUP00000006926 (annotation not available); ENSCPUP00000007187 (annotation not available); SGF29 (SAGA complex associated factor 29); USP30 (Ubiquitin specific peptidase 30); CTHRC1 (Collagen triple helix repeat containing 1); NCOR2 (Nuclear receptor corepressor 2); CASC4 (Cancer susceptibility 4); BTAF1 (B-TFIID TATA-box binding protein associated factor 1); ENSCPUP00000013762 (annotation not available); ENSCPUP00000013763 (annotation not available); MMRN1 (Multimerin 1); SUPT3H (SPT3 homolog, SAGA and STAGA complex component); ENSCPUP00000015108 (annotation not available); USP22 (Ubiquitin specific peptidase 22); KAT2B (Lysine acetyltransferase 2B); GABPB2 (GA binding protein transcription factor subunit beta 2); TADA2A (Transcriptional adaptor 2A); TAF5L (TATA-box binding protein associated factor 5 like); BRWD1 (Bromodomain and WD repeat domain containing 1); USP49 (Ubiquitin specific peptidase 49); SUPT20H (SPT20 homolog, SAGA complex component); ENSCPUP00000020087 (annotation not available); ATXN7L1 (Ataxin 7 like 1); KAT2A (Lysine acetyltransferase 2A); TRRAP (Transformation/transcription domain associated protein); ZBTB43 (Zinc finger and BTB domain containing 43); ENSCPUP00000025697 (annotation not available); ENSCPUP00000025699 (annotation not available); YEATS2 (YEATS domain containing 2); LOC106890512 (Interferon alpha-inducible protein 27-like protein 2); ENSCPUP00000027486 (annotation not available); ENSCPUP00000027487 (annotation not available); ATXN7 (Ataxin 7); TAF12 (TATA-box binding protein associated factor 12); TADA3 (Transcriptional adaptor 3)
Mixed, incl. SAGA-type complex, and Interferon-induced 6-16 family: TADA1 (Transcriptional adaptor 1); ENSCPUP00000000392 (annotation not available); ENSCPUP00000000516 (annotation not available); ENSCPUP00000000862 (annotation not available); ENSCPUP00000001657 (annotation not available); ZBTB41 (Zinc finger and BTB domain containing 41); WSB2 (WD repeat and SOCS box containing 2); SUPT7L (SPT7 like, STAGA complex gamma subunit); ENSCPUP00000002124 (annotation not available); ENSCPUP00000002417 (annotation not available); MBIP (MAP3K12 binding inhibitory protein 1); USP44 (Ubiquitin specific peptidase 44); KAT14 (Lysine acetyltransferase 14); USP3 (Ubiquitin specific peptidase 3); TADA2B (Transcriptional adaptor 2B); ZZZ3 (Zinc finger ZZ-type containing 3); TAF1B (TATA-box binding protein associated factor, RNA polymerase I subunit B); DR1 (Down-regulator of transcription 1); ENSCPUP00000007187 (annotation not available); SGF29 (SAGA complex associated factor 29); USP30 (Ubiquitin specific peptidase 30); CTHRC1 (Collagen triple helix repeat containing 1); NCOR2 (Nuclear receptor corepressor 2); CASC4 (Cancer susceptibility 4); BTAF1 (B-TFIID TATA-box binding protein associated factor 1); ENSCPUP00000013762 (annotation not available); ENSCPUP00000013763 (annotation not available); SUPT3H (SPT3 homolog, SAGA and STAGA complex component); ENSCPUP00000015108 (annotation not available); USP22 (Ubiquitin specific peptidase 22); KAT2B (Lysine acetyltransferase 2B); GABPB2 (GA binding protein transcription factor subunit beta 2); TADA2A (Transcriptional adaptor 2A); TAF5L (TATA-box binding protein associated factor 5 like); BRWD1 (Bromodomain and WD repeat domain containing 1); USP49 (Ubiquitin specific peptidase 49); SUPT20H (SPT20 homolog, SAGA complex component); ENSCPUP00000020087 (annotation not available); ATXN7L1 (Ataxin 7 like 1); KAT2A (Lysine acetyltransferase 2A); TRRAP (Transformation/transcription domain associated protein); ENSCPUP00000025697 (annotation not available); ENSCPUP00000025699 (annotation not available); YEATS2 (YEATS domain containing 2); LOC106890512 (Interferon alpha-inducible protein 27-like protein 2); ENSCPUP00000027486 (annotation not available); ENSCPUP00000027487 (annotation not available); ATXN7 (Ataxin 7); TAF12 (TATA-box binding protein associated factor 12); TADA3 (Transcriptional adaptor 3)
Mixed, incl. SAGA-type complex, and Interferon-induced 6-16 family: TADA1 (Transcriptional adaptor 1); ENSCPUP00000000516 (annotation not available); ENSCPUP00000001657 (annotation not available); ZBTB41 (Zinc finger and BTB domain containing 41); WSB2 (WD repeat and SOCS box containing 2); SUPT7L (SPT7 like, STAGA complex gamma subunit); ENSCPUP00000002124 (annotation not available); ENSCPUP00000002417 (annotation not available); MBIP (MAP3K12 binding inhibitory protein 1); USP44 (Ubiquitin specific peptidase 44); KAT14 (Lysine acetyltransferase 14); USP3 (Ubiquitin specific peptidase 3); TADA2B (Transcriptional adaptor 2B); ZZZ3 (Zinc finger ZZ-type containing 3); TAF1B (TATA-box binding protein associated factor, RNA polymerase I subunit B); DR1 (Down-regulator of transcription 1); SGF29 (SAGA complex associated factor 29); USP30 (Ubiquitin specific peptidase 30); NCOR2 (Nuclear receptor corepressor 2); CASC4 (Cancer susceptibility 4); BTAF1 (B-TFIID TATA-box binding protein associated factor 1); ENSCPUP00000013762 (annotation not available); ENSCPUP00000013763 (annotation not available); SUPT3H (SPT3 homolog, SAGA and STAGA complex component); USP22 (Ubiquitin specific peptidase 22); KAT2B (Lysine acetyltransferase 2B); GABPB2 (GA binding protein transcription factor subunit beta 2); TADA2A (Transcriptional adaptor 2A); TAF5L (TATA-box binding protein associated factor 5 like); BRWD1 (Bromodomain and WD repeat domain containing 1); USP49 (Ubiquitin specific peptidase 49); SUPT20H (SPT20 homolog, SAGA complex component); ENSCPUP00000020087 (annotation not available); ATXN7L1 (Ataxin 7 like 1); KAT2A (Lysine acetyltransferase 2A); TRRAP (Transformation/transcription domain associated protein); ENSCPUP00000025697 (annotation not available); ENSCPUP00000025699 (annotation not available); YEATS2 (YEATS domain containing 2); LOC106890512 (Interferon alpha-inducible protein 27-like protein 2); ENSCPUP00000027486 (annotation not available); ENSCPUP00000027487 (annotation not available); ATXN7 (Ataxin 7); TAF12 (TATA-box binding protein associated factor 12); TADA3 (Transcriptional adaptor 3)
Mixed, incl. SAGA-type complex, and SCA7, zinc-binding domain: TADA1 (Transcriptional adaptor 1); ENSCPUP00000000516 (annotation not available); ZBTB41 (Zinc finger and BTB domain containing 41); WSB2 (WD repeat and SOCS box containing 2); SUPT7L (SPT7 like, STAGA complex gamma subunit); ENSCPUP00000002124 (annotation not available); ENSCPUP00000002417 (annotation not available); MBIP (MAP3K12 binding inhibitory protein 1); USP44 (Ubiquitin specific peptidase 44); KAT14 (Lysine acetyltransferase 14); USP3 (Ubiquitin specific peptidase 3); TADA2B (Transcriptional adaptor 2B); ZZZ3 (Zinc finger ZZ-type containing 3); TAF1B (TATA-box binding protein associated factor, RNA polymerase I subunit B); DR1 (Down-regulator of transcription 1); SGF29 (SAGA complex associated factor 29); USP30 (Ubiquitin specific peptidase 30); NCOR2 (Nuclear receptor corepressor 2); BTAF1 (B-TFIID TATA-box binding protein associated factor 1); SUPT3H (SPT3 homolog, SAGA and STAGA complex component); USP22 (Ubiquitin specific peptidase 22); KAT2B (Lysine acetyltransferase 2B); GABPB2 (GA binding protein transcription factor subunit beta 2); TADA2A (Transcriptional adaptor 2A); TAF5L (TATA-box binding protein associated factor 5 like); BRWD1 (Bromodomain and WD repeat domain containing 1); USP49 (Ubiquitin specific peptidase 49); SUPT20H (SPT20 homolog, SAGA complex component); ENSCPUP00000020087 (annotation not available); ATXN7L1 (Ataxin 7 like 1); KAT2A (Lysine acetyltransferase 2A); TRRAP (Transformation/transcription domain associated protein); ENSCPUP00000025697 (annotation not available); ENSCPUP00000025699 (annotation not available); YEATS2 (YEATS domain containing 2); LOC106890512 (Interferon alpha-inducible protein 27-like protein 2); ENSCPUP00000027486 (annotation not available); ATXN7 (Ataxin 7); TAF12 (TATA-box binding protein associated factor 12); TADA3 (Transcriptional adaptor 3)
SAGA-type complex, and SCA7, zinc-binding domain: TADA1 (Transcriptional adaptor 1); ENSCPUP00000000516 (annotation not available); WSB2 (WD repeat and SOCS box containing 2); SUPT7L (SPT7 like, STAGA complex gamma subunit); ENSCPUP00000002417 (annotation not available); MBIP (MAP3K12 binding inhibitory protein 1); USP44 (Ubiquitin specific peptidase 44); KAT14 (Lysine acetyltransferase 14); USP3 (Ubiquitin specific peptidase 3); TADA2B (Transcriptional adaptor 2B); ZZZ3 (Zinc finger ZZ-type containing 3); TAF1B (TATA-box binding protein associated factor, RNA polymerase I subunit B); DR1 (Down-regulator of transcription 1); SGF29 (SAGA complex associated factor 29); USP30 (Ubiquitin specific peptidase 30); NCOR2 (Nuclear receptor corepressor 2); BTAF1 (B-TFIID TATA-box binding protein associated factor 1); SUPT3H (SPT3 homolog, SAGA and STAGA complex component); USP22 (Ubiquitin specific peptidase 22); KAT2B (Lysine acetyltransferase 2B); GABPB2 (GA binding protein transcription factor subunit beta 2); TADA2A (Transcriptional adaptor 2A); TAF5L (TATA-box binding protein associated factor 5 like); USP49 (Ubiquitin specific peptidase 49); SUPT20H (SPT20 homolog, SAGA complex component); ENSCPUP00000020087 (annotation not available); ATXN7L1 (Ataxin 7 like 1); KAT2A (Lysine acetyltransferase 2A); TRRAP (Transformation/transcription domain associated protein); ENSCPUP00000025697 (annotation not available); ENSCPUP00000025699 (annotation not available); YEATS2 (YEATS domain containing 2); ATXN7 (Ataxin 7); TAF12 (TATA-box binding protein associated factor 12); TADA3 (Transcriptional adaptor 3)
SAGA-type complex, and SCA7, zinc-binding domain: TADA1 (Transcriptional adaptor 1); WSB2 (WD repeat and SOCS box containing 2); SUPT7L (SPT7 like, STAGA complex gamma subunit); ENSCPUP00000002417 (annotation not available); MBIP (MAP3K12 binding inhibitory protein 1); USP44 (Ubiquitin specific peptidase 44); KAT14 (Lysine acetyltransferase 14); USP3 (Ubiquitin specific peptidase 3); TADA2B (Transcriptional adaptor 2B); ZZZ3 (Zinc finger ZZ-type containing 3); TAF1B (TATA-box binding protein associated factor, RNA polymerase I subunit B); SGF29 (SAGA complex associated factor 29); USP30 (Ubiquitin specific peptidase 30); NCOR2 (Nuclear receptor corepressor 2); SUPT3H (SPT3 homolog, SAGA and STAGA complex component); USP22 (Ubiquitin specific peptidase 22); KAT2B (Lysine acetyltransferase 2B); GABPB2 (GA binding protein transcription factor subunit beta 2); TADA2A (Transcriptional adaptor 2A); TAF5L (TATA-box binding protein associated factor 5 like); USP49 (Ubiquitin specific peptidase 49); SUPT20H (SPT20 homolog, SAGA complex component); ENSCPUP00000020087 (annotation not available); ATXN7L1 (Ataxin 7 like 1); KAT2A (Lysine acetyltransferase 2A); TRRAP (Transformation/transcription domain associated protein); YEATS2 (YEATS domain containing 2); ATXN7 (Ataxin 7); TAF12 (TATA-box binding protein associated factor 12); TADA3 (Transcriptional adaptor 3)
SAGA complex, and SCA7, zinc-binding domain: TADA1 (Transcriptional adaptor 1); SUPT7L (SPT7 like, STAGA complex gamma subunit); ENSCPUP00000002417 (annotation not available); TADA2B (Transcriptional adaptor 2B); TAF1B (TATA-box binding protein associated factor, RNA polymerase I subunit B); SGF29 (SAGA complex associated factor 29); USP30 (Ubiquitin specific peptidase 30); NCOR2 (Nuclear receptor corepressor 2); SUPT3H (SPT3 homolog, SAGA and STAGA complex component); USP22 (Ubiquitin specific peptidase 22); KAT2B (Lysine acetyltransferase 2B); TADA2A (Transcriptional adaptor 2A); TAF5L (TATA-box binding protein associated factor 5 like); SUPT20H (SPT20 homolog, SAGA complex component); ENSCPUP00000020087 (annotation not available); ATXN7L1 (Ataxin 7 like 1); KAT2A (Lysine acetyltransferase 2A); TRRAP (Transformation/transcription domain associated protein); ATXN7 (Ataxin 7); TAF12 (TATA-box binding protein associated factor 12); TADA3 (Transcriptional adaptor 3)
SAGA complex, and SCA7, zinc-binding domain: TADA1 (Transcriptional adaptor 1); SUPT7L (SPT7 like, STAGA complex gamma subunit); ENSCPUP00000002417 (annotation not available); TADA2B (Transcriptional adaptor 2B); SGF29 (SAGA complex associated factor 29); SUPT3H (SPT3 homolog, SAGA and STAGA complex component); USP22 (Ubiquitin specific peptidase 22); KAT2B (Lysine acetyltransferase 2B); TADA2A (Transcriptional adaptor 2A); TAF5L (TATA-box binding protein associated factor 5 like); SUPT20H (SPT20 homolog, SAGA complex component); ATXN7L1 (Ataxin 7 like 1); KAT2A (Lysine acetyltransferase 2A); TRRAP (Transformation/transcription domain associated protein); TAF12 (TATA-box binding protein associated factor 12); TADA3 (Transcriptional adaptor 3)
SAGA complex: TADA1 (Transcriptional adaptor 1); SUPT7L (SPT7 like, STAGA complex gamma subunit); ENSCPUP00000002417 (annotation not available); SGF29 (SAGA complex associated factor 29); SUPT3H (SPT3 homolog, SAGA and STAGA complex component); USP22 (Ubiquitin specific peptidase 22); TADA2A (Transcriptional adaptor 2A); SUPT20H (SPT20 homolog, SAGA complex component); TRRAP (Transformation/transcription domain associated protein); TAF12 (TATA-box binding protein associated factor 12); TADA3 (Transcriptional adaptor 3)
SAGA complex: TADA1 (Transcriptional adaptor 1); SUPT3H (SPT3 homolog, SAGA and STAGA complex component); SUPT20H (SPT20 homolog, SAGA complex component); TRRAP (Transformation/transcription domain associated protein); TAF12 (TATA-box binding protein associated factor 12)
Histone H3-K14 acetylation: WSB2 (WD repeat and SOCS box containing 2); MBIP (MAP3K12 binding inhibitory protein 1); KAT14 (Lysine acetyltransferase 14); ZZZ3 (Zinc finger ZZ-type containing 3); YEATS2 (YEATS domain containing 2)
Cytoskeleton-nuclear membrane anchor activity, and Breakdown of the nuclear lamina: SYNE3 (Spectrin repeat containing nuclear envelope family member 3); SUN1 (Sad1 and UNC84 domain containing 1); SYNE2 (Spectrin repeat containing nuclear envelope protein 2); FHOD3 (Formin homology 2 domain containing 3); ENSCPUP00000021121 (annotation not available); ENSCPUP00000021129 (annotation not available); ENSCPUP00000021130 (annotation not available); ENSCPUP00000021131 (annotation not available); ENSCPUP00000021134 (annotation not available); SUN2 (Sad1 and UNC84 domain containing 2); LMNA (Lamin A/C)
Cytoskeleton-nuclear membrane anchor activity: SYNE3 (Spectrin repeat containing nuclear envelope family member 3); ENSCPUP00000021121 (annotation not available); ENSCPUP00000021129 (annotation not available); ENSCPUP00000021130 (annotation not available); ENSCPUP00000021131 (annotation not available); ENSCPUP00000021134 (annotation not available)
Vagina development, and IgE binding: LGALS3 (Galectin 3); MERTK (MER proto-oncogene, tyrosine kinase); GAS6 (Growth arrest specific 6); ENSCPUP00000012900 (annotation not available); TYRO3 (TYRO3 protein tyrosine kinase)
Mixed, incl. Desmosome, and Plectin repeat: COL17A1 (Collagen type XVII alpha 1 chain); DSP (Desmoplakin); EVPL (Envoplakin); PPL (Periplakin); CD151 (CD151 molecule (Raph blood group)); PLEC (Plectin); ENSCPUP00000022754 (annotation not available); EPPK1 (Epiplakin 1); LOC106898524 (P53 apoptosis effector related to PMP-22-like); PERP (P53 apoptosis effector related to PMP22); ENSCPUP00000027040 (annotation not available); KAZN (Kazrin); DSC1 (Desmocollin 1); ENSCPUP00000028191 (annotation not available); ENSCPUP00000028192 (annotation not available); DSG2 (Desmoglein 2); PKP2 (Plakophilin 2)
